One subsystem of EMBL GEMs Trueperella bernardiae LCDC 89 0504, a genome-scale metabolic model of Trueperella bernardiae LCDC 89 0504: 3 reactions and 2 genes.
The model file names no subsystems; reactions are grouped by the subsystem or pathway that their identifiers have in BiGG, VMH, KEGG or MetaCyc, so a group may be only a fragment of its pathway.

1. DCTP deaminase, EC 3.5.4.13
   CTP + H+ + H2O -> Ammonium + UTP  (cytosol)
   Genes: WP_062614102.1

2. ITP:cytidine 5'-phosphotransferase, EC 2.7.1.48
   Cytidine + ITP -> CMP + H+ + IDP  (cytosol)
   Genes: WP_062613595.1

3. Uridine kinase (ITP:Uridine), EC 2.7.1.48
   ITP + Uridine -> H+ + IDP + UMP  (cytosol)
   Genes: WP_062613595.1

Subsystem: Pyrimidine metabolism